Coenzyme F0 biosynthesis in Nocardia cyriacigeorgica GUH-2

Class: Cofactor biosynthesis. Proteins placed by automatic annotation (unreviewed entries).

Member: 5-amino-6-(D-ribitylamino)uracil--L-tyrosine 4-hydroxyphenyl transferase (EC 2.5.1.147); 7,8-didemethyl-8-hydroxy-5-deazariboflavin synthase (EC 4.3.1.32). Genes: fbiC (NOCYR_4499, H6RDK4)
  5-amino-6-(D-ribitylamino)uracil + L-tyrosine + S-adenosyl-L-methionine = 5-amino-5-(4-hydroxybenzyl)-6-(D-ribitylimino)-5,6-dihydrouracil + 2-iminoacetate + 5'-deoxyadenosine + L-methionine + H(+) [RHEA:55200]
  5-amino-5-(4-hydroxybenzyl)-6-(D-ribitylimino)-5,6-dihydrouracil + S-adenosyl-L-methionine = 7,8-didemethyl-8-hydroxy-5-deazariboflavin + 5'-deoxyadenosine + L-methionine + NH4(+) + H(+) [RHEA:55204]
